Organism: Gallibacterium salpingitidis. Proteins placed by automatic annotation (unreviewed entries).

Sub-pathway: S-methyl-5-thio-alpha-D-ribose 1-phosphate from S-methyl-5'-thioadenosine (hydrolase route)
Step 1 of 2: adenosylhomocysteine nucleosidase (EC 3.2.2.9); methylthioadenosine nucleosidase (EC 3.2.2.16). Genes: mtnN (QS62_08400, A0A1A7NV40)
  S-methyl-5'-thioadenosine + H2O = 5-(methylsulfanyl)-D-ribose + adenine [RHEA:13617]
  5'-deoxyadenosine + H2O = 5-deoxy-D-ribose + adenine [RHEA:29859]
  S-adenosyl-L-homocysteine + H2O = S-(5-deoxy-D-ribos-5-yl)-L-homocysteine + adenine [RHEA:17805]

Pathway: L-methionine biosynthesis via salvage pathway (amino-acid biosynthesis) in Gallibacterium salpingitidis.
